Organism: Halorhabdus utahensis DSM 12940. Proteins placed by automatic annotation (unreviewed entries).

Sub-pathway: UDP-alpha-D-glucuronate from UDP-alpha-D-glucose
Step 1 of 1: UDP-glucose 6-dehydrogenase (EC 1.1.1.22). Genes: Huta_1141 (C7NMA9)
  UDP-alpha-D-glucose + 2 NAD(+) + H2O = UDP-alpha-D-glucuronate + 2 NADH + 3 H(+) [RHEA:23596]

Pathway: UDP-alpha-D-glucuronate biosynthesis (nucleotide-sugar biosynthesis) in Halorhabdus utahensis DSM 12940.
